Organism: Leuconostoc litchii. Proteins placed by automatic annotation (unreviewed entries).

Sub-pathway: 1,4-dihydroxy-2-naphthoate from chorismate
Step 2 of 7: 2-succinyl-5-enolpyruvyl-6-hydroxy-3-cyclohexene-1-carboxylic-acid synthase (EC 2.2.1.9). Genes: menD (ESZ47_03370, A0A6P2CME0)
  isochorismate + 2-oxoglutarate + H(+) = 5-enolpyruvoyl-6-hydroxy-2-succinyl-cyclohex-3-ene-1-carboxylate + CO2 [RHEA:25593]
Step 3 of 7: 2-succinyl-6-hydroxy-2,4-cyclohexadiene-1-carboxylate synthase (EC 4.2.99.20). Genes: menH (ESZ47_03365, A0A6P2CSD9)
  5-enolpyruvoyl-6-hydroxy-2-succinyl-cyclohex-3-ene-1-carboxylate = (1R,6R)-6-hydroxy-2-succinyl-cyclohexa-2,4-diene-1-carboxylate + pyruvate [RHEA:25597]
Step 5 of 7: o-succinylbenzoate--CoA ligase (EC 6.2.1.26). Genes: menE (ESZ47_08580, A0A6P2CLD2)
  2-succinylbenzoate + ATP + CoA = 2-succinylbenzoyl-CoA + AMP + diphosphate [RHEA:17009]
Step 6 of 7: 1,4-dihydroxy-2-naphthoyl-CoA synthase (EC 4.1.3.36). Genes: menB (ESZ47_08320, A0A652NDS1)
  2-succinylbenzoyl-CoA + H(+) = 1,4-dihydroxy-2-naphthoyl-CoA + H2O [RHEA:26562]

Not placed at a step:
Other members. Genes: menC (ESZ47_03360, A0A6P2CMU0)

Pathway: 1,4-dihydroxy-2-naphthoate biosynthesis (quinol/quinone metabolism) in Leuconostoc litchii.
